# RNA polymerase - Allofrancisella guangzhouensis
KEGG pathway fgu03020
Organism: Allofrancisella guangzhouensis (Prokaryotes > Bacteria > other Gammaproteobacteria > Allofrancisella)
The steps and any description are KEGG's general ones. This genome's genes are matched to them by orthology.
Only part of this genome's gene assignments is listed here.
Class: Genetic Information Processing > Transcription

## Genes
SD28_02435: DNA-directed RNA polymerase subunit alpha [K03040; EC 2.7.7.6]
SD28_07460: DNA-directed RNA polymerase subunit alpha [K03040; EC 2.7.7.6]
rpoB (SD28_02605): DNA-directed RNA polymerase subunit beta [K03043; EC 2.7.7.6]
SD28_02610: DNA-directed RNA polymerase subunit beta' [K03046; EC 2.7.7.6]
SD28_03480: DNA-directed RNA polymerase subunit omega [K03060; EC 2.7.7.6]
